L-serine biosynthesis in Ruminiclostridium sufflavum DSM 19573

Class: Amino-acid biosynthesis. Proteins placed by automatic annotation (unreviewed entries).

Sub-pathway: L-serine from 3-phospho-D-glycerate
Step 1 of 3: phosphoglycerate dehydrogenase (EC 1.1.1.95); 2-oxoglutarate reductase (EC 1.1.1.399). Genes: LY28_02221 (A0A318XNY6)
  (2R)-3-phosphoglycerate + NAD(+) = 3-phosphooxypyruvate + NADH + H(+) [RHEA:12641]
  (R)-2-hydroxyglutarate + NAD(+) = 2-oxoglutarate + NADH + H(+) [RHEA:49612]
